Adenosylcobalamin biosynthesis in Nocardia pseudobrasiliensis

Class: Cofactor biosynthesis. Proteins placed by automatic annotation (unreviewed entries).

Sub-pathway: cob(II)yrinate a,c-diamide from precorrin-2 (aerobic route)
Step 9 of 10: hydrogenobyrinic acid a,c-diamide synthase (glutamine-hydrolyzing) (EC 6.3.5.9). Genes: cobB (DFR76_107375, A0A370I2M8)
  hydrogenobyrinate + 2 L-glutamine + 2 ATP + 2 H2O = hydrogenobyrinate a,c-diamide + 2 L-glutamate + 2 ADP + 2 phosphate + 2 H(+) [RHEA:12544]

Sub-pathway: adenosylcobalamin from cob(II)yrinate a,c-diamide
Step 2 of 7: corrinoid adenosyltransferase (EC 2.5.1.17). Genes: DFR76_1083 (A0A370I097)
  2 cob(II)yrinate a,c diamide + reduced [electron-transfer flavoprotein] + 2 ATP = 2 adenosylcob(III)yrinate a,c-diamide + 2 triphosphate + oxidized [electron-transfer flavoprotein] + 3 H(+) [RHEA:11528]
  2 cob(II)alamin + reduced [electron-transfer flavoprotein] + 2 ATP = 2 adenosylcob(III)alamin + 2 triphosphate + oxidized [electron-transfer flavoprotein] + 3 H(+) [RHEA:28671]
Step 7 of 7: adenosylcobinamide-GDP ribazoletransferase (EC 2.7.8.26). Genes: cobS (DFR76_106118, A0A370I3E4)
  alpha-ribazole 5'-phosphate + adenosylcob(III)inamide-GDP = adenosylcob(III)alamin 5'-phosphate + GMP + H(+) [RHEA:23560]
  alpha-ribazole + adenosylcob(III)inamide-GDP = adenosylcob(III)alamin + GMP + H(+) [RHEA:16049]

Not placed at a step:
Member: nicotinate-nucleotide--dimethylbenzimidazole phosphoribosyltransferase (EC 2.4.2.21). Genes: cobT (DFR76_106117, A0A370I3C7)
  5,6-dimethylbenzimidazole + nicotinate beta-D-ribonucleotide = alpha-ribazole 5'-phosphate + nicotinate + H(+) [RHEA:11196]
Other members. Genes: cobQ (DFR76_107384, A0A370I2R8), cobD (DFR76_10636, A0A370I352), DFR76_104347 (A0A370I792), DFR76_103168 (A0A370I8M6), DFR76_103167 (A0A370I8P2), DFR76_103170 (A0A370I8Q9), DFR76_103172 (A0A370IAF0)
